A KEGG organism pathway
Organism: Malaciobacter marinus (Prokaryotes > Bacteria > Campylobacterota > Malaciobacter)
Projected from a reference pathway through KEGG orthologs, so not all of it need apply to this organism.

[Reaction sequence 1 (genes listed for only part of it)]
Step 1: D-Erythrose 4-phosphate <=> 4-Phospho-D-erythronate. Reaction R01825. No gene is listed for this step.
Step 2: 4-Phospho-D-erythronate <=> 2-Oxo-3-hydroxy-4-phosphobutanoate. Reaction R04210. No gene is listed for this step.
Step 3: 2-Oxo-3-hydroxy-4-phosphobutanoate <=> O-Phospho-4-hydroxy-L-threonine. Reaction R05085. No gene is listed for this step.
Step 4: O-Phospho-4-hydroxy-L-threonine => 2-Amino-3-oxo-4-phosphonooxybutyrate. O-Phospho-4-hydroxy-L-threonine + NAD+ <=> 2-Amino-3-oxo-4-phosphonooxybutyrate + NADH + H+ (R05681, EC 1.1.1.262). Catalysed by 4-hydroxythreonine-4-phosphate dehydrogenase: pdxA (AMRN_0852).
Step 5: 2-Amino-3-oxo-4-phosphonooxybutyrate => 3-Amino-2-oxopropyl phosphate. 2-Amino-3-oxo-4-phosphonooxybutyrate <=> 3-Amino-2-oxopropyl phosphate + CO2 (R07406, EC 1.1.1.262). Catalysed by 4-hydroxythreonine-4-phosphate dehydrogenase: pdxA.
Step 6: 3-Amino-2-oxopropyl phosphate => Pyridoxine phosphate. 3-Amino-2-oxopropyl phosphate + 1-Deoxy-D-xylulose 5-phosphate <=> Pyridoxine phosphate + Orthophosphate + 2 H2O (R05838, EC 2.6.99.2). Catalysed by pyridoxine 5-phosphate synthase: pdxJ (AMRN_0853).
Step 7: Pyridoxine phosphate => Pyridoxal phosphate. Pyridoxine phosphate + Oxygen <=> Hydrogen peroxide + Pyridoxal phosphate (R00278, EC 1.4.3.5). Catalysed by pyridoxamine 5'-phosphate oxidase: pdxH (AMRN_1676).

[Further reactions]
  O-Phospho-4-hydroxy-L-threonine => 4-Hydroxy-L-threonine. O-Phospho-4-hydroxy-L-threonine + H2O <=> 4-Hydroxy-L-threonine + Orthophosphate (R05086, EC 4.2.3.1). Catalysed by threonine synthase: thrC (AMRN_0393), AMRN_1195.
  Pyridoxine <=> Pyridoxal. Pyridoxine + Oxygen <=> Pyridoxal + Hydrogen peroxide (R01711, EC 1.4.3.5). Catalysed by pyridoxamine 5'-phosphate oxidase: pdxH.
  Pyridoxamine phosphate => Pyridoxal phosphate. Pyridoxamine phosphate + H2O + Oxygen <=> Pyridoxal phosphate + Ammonia + Hydrogen peroxide (R00277, EC 1.4.3.5). Catalysed by pyridoxamine 5'-phosphate oxidase: pdxH.
  Pyridoxamine <=> Pyridoxal. Pyridoxamine + H2O + Oxygen <=> Pyridoxal + Ammonia + Hydrogen peroxide (R01710, EC 1.4.3.5). Catalysed by pyridoxamine 5'-phosphate oxidase: pdxH.

Name of this pathway: Vitamin B6 metabolism - Malaciobacter marinus
KEGG pathway amar00750
Class: Metabolism > Metabolism of cofactors and vitamins
